L-proline biosynthesis in Streptococcus henryi

Class: Amino-acid biosynthesis. Proteins placed by automatic annotation (unreviewed entries).

Sub-pathway: L-glutamate 5-semialdehyde from L-glutamate
Step 1 of 2: glutamate 5-kinase (EC 2.7.2.11). Genes: proB (SAMN02910293_02005, A0A1G6D673)
  L-glutamate + ATP = L-glutamyl 5-phosphate + ADP [RHEA:14877]
Step 2 of 2: glutamate-5-semialdehyde dehydrogenase (EC 1.2.1.41). Genes: proA (SAMN02910293_02006, A0A1G6D611)
  L-glutamate 5-semialdehyde + phosphate + NADP(+) = L-glutamyl 5-phosphate + NADPH + H(+) [RHEA:19541]

Sub-pathway: L-proline from L-glutamate 5-semialdehyde
Step 1 of 1: pyrroline-5-carboxylate reductase (EC 1.5.1.2). Genes: proC (SAMN02910293_01171, A0A1G6BS40)
  L-proline + NAD(+) = (S)-1-pyrroline-5-carboxylate + NADH + 2 H(+) [RHEA:14105]
  L-proline + NADP(+) = (S)-1-pyrroline-5-carboxylate + NADPH + 2 H(+) [RHEA:14109]
